EMBL GEMs Chlamydophila caviae GPIC: Energy Metabolism
Organism: Chlamydophila caviae GPIC
3 reactions.
The model file names no subsystems; reactions are grouped by the subsystem or pathway that their identifiers have in BiGG, VMH, KEGG or MetaCyc, so a group may be only a fragment of its pathway.

- 2 Flavodoxin reduced + H+ + NADH + 2 NADP+ <-> 2 Flavodoxin semi oxidized + NAD+ + 2 NADPH in the cytosol. Flavodoxin : nadp reductase, no gene assigned.
- 4 H+ [cytosol] + 0.5 O2 [cytosol] + 2 Ferrocytochrome C [cytosol] -> H2O [cytosol] + 2 H+ [periplasm] + 2 Ferricytochrome c [cytosol]. Cytochrome-c oxidase (2 protons translocated) periplasm (EC 1.9.3.1), no gene assigned.
- H+ [cytosol] + Menaquinol 8 [cytosol] + 2 Ferricytochrome c [cytosol] -> Menaquinone 8 [cytosol] + 3 H+ [periplasm] + 2 Ferrocytochrome C [cytosol]. Menaquinone cytochrome oxidoreductase (periplasmic) 3 proton translocated / 2e-, no gene assigned.